# Amino acid metabolism > degradation > lysine

Organism: Malus domestica
Source: MapMan bin assignment (PLAZA 5.0)

Amino acid metabolism > degradation > lysine > bifunctional lysine ketoglutarate reductase and saccharopine dehydrogenase (2):
MD02G1105000, MD02G1105300

Amino acid metabolism > degradation > lysine > piperideine-6-carboxylate dehydrogenase (2):
- MD15G1219200
- MD02G1094300

Amino acid metabolism > degradation > lysine > D-2-hydroxyglutarate synthase (1):
- MD16G1078500

Amino acid metabolism > degradation > lysine > D-2-hydroxyglutarate dehydrogenase (1):
MD15G1251700

Identifier: 4.2.4
Parent bin: Amino acid metabolism > degradation
Child terms with annotated genes: Amino acid metabolism > degradation > lysine > bifunctional lysine ketoglutarate reductase and saccharopine dehydrogenase (2); Amino acid metabolism > degradation > lysine > piperideine-6-carboxylate dehydrogenase (2); Amino acid metabolism > degradation > lysine > D-2-hydroxyglutarate synthase (1); Amino acid metabolism > degradation > lysine > D-2-hydroxyglutarate dehydrogenase (1)
